Riboflavin metabolism - Spirosoma aureum
KEGG pathway spib00740
Organism: Spirosoma aureum (Prokaryotes > Bacteria > Bacteroidota > Spirosoma)
Projected from a reference pathway through KEGG orthologs, so not all of it need apply to this organism.
Class: Metabolism > Metabolism of cofactors and vitamins

Riboflavin biosynthesis, plants and bacteria, GTP => riboflavin/FMN/FAD (module M00125, partly present)
1) GTP => 2,5-Diamino-6-(5-phospho-D-ribosylamino)pyrimidin-4(3H)-one. GTP + 4 H2O <=> Formate + 2,5-Diamino-6-(5-phospho-D-ribosylamino)pyrimidin-4(3H)-one + 2 Orthophosphate (R00425, EC 3.5.4.25). Catalysed by GTP cyclohydrolase II: ribA (G8759_09040); 3,4-dihydroxy 2-butanone 4-phosphate synthase / GTP cyclohydrolase II: G8759_05385.
2) 2,5-Diamino-6-(5-phospho-D-ribosylamino)pyrimidin-4(3H)-one => 5-Amino-6-(5'-phosphoribosylamino)uracil. 2,5-Diamino-6-(5-phospho-D-ribosylamino)pyrimidin-4(3H)-one + H2O <=> 5-Amino-6-(5'-phosphoribosylamino)uracil + Ammonia (R03459, EC 3.5.4.26). Catalysed by diaminohydroxyphosphoribosylaminopyrimidine deaminase / 5-amino-6-(5-phosphoribosylamino)uracil reductase: ribD (G8759_16115).
3) 5-Amino-6-(5'-phosphoribosylamino)uracil => 5-Amino-6-(5'-phospho-D-ribitylamino)uracil. 5-Amino-6-(5'-phospho-D-ribitylamino)uracil + NADP+ <=> 5-Amino-6-(5'-phosphoribosylamino)uracil + NADPH + H+ (R03458, EC 1.1.1.193). Catalysed by diaminohydroxyphosphoribosylaminopyrimidine deaminase / 5-amino-6-(5-phosphoribosylamino)uracil reductase: ribD.
4) 5-Amino-6-(5'-phospho-D-ribitylamino)uracil => 5-Amino-6-(1-D-ribitylamino)uracil. Reaction R07280. No gene is listed for this step.
5) New starting compound: D-Ribulose 5-phosphate => L-3,4-Dihydroxybutan-2-one 4-phosphate. D-Ribulose 5-phosphate <=> L-3,4-Dihydroxybutan-2-one 4-phosphate + Formate (R07281, EC 4.1.99.12). Catalysed by 3,4-dihydroxy 2-butanone 4-phosphate synthase / GTP cyclohydrolase II: G8759_05385.
6) 5-Amino-6-(1-D-ribitylamino)uracil + L-3,4-Dihydroxybutan-2-one 4-phosphate => 6,7-Dimethyl-8-(D-ribityl)lumazine. 5-Amino-6-(1-D-ribitylamino)uracil + L-3,4-Dihydroxybutan-2-one 4-phosphate <=> 6,7-Dimethyl-8-(D-ribityl)lumazine + 2 H2O + Orthophosphate (R04457, EC 2.5.1.78). Catalysed by 6,7-dimethyl-8-ribityllumazine synthase: G8759_02505.
7) 6,7-Dimethyl-8-(D-ribityl)lumazine => Riboflavin. 2 6,7-Dimethyl-8-(D-ribityl)lumazine <=> Riboflavin + 5-Amino-6-(1-D-ribitylamino)uracil (R00066, EC 2.5.1.9). Catalysed by riboflavin synthase: G8759_11685.
8) Riboflavin => FMN. ATP + Riboflavin <=> ADP + FMN (R00549, EC 2.7.1.26). Catalysed by riboflavin kinase / FMN adenylyltransferase: G8759_13425.
9) FMN => FAD. ATP + FMN <=> Diphosphate + FAD (R00161, EC 2.7.7.2). Catalysed by riboflavin kinase / FMN adenylyltransferase: G8759_13425.

Further reactions
* Dimethylallyl diphosphate => Dimethylallyl phosphate. Dimethylallyl diphosphate + H2O <=> Dimethylallyl phosphate + Orthophosphate (R12896, EC 3.6.1.-). Catalysed by ADP-ribose diphosphatase: G8759_22025.
* Prenol => Dimethylallyl phosphate. Prenol + ATP <=> Dimethylallyl phosphate + ADP (R12897, EC 2.7.1.-). Catalysed by hydroxyethylthiazole kinase: thiM (G8759_01375).
